Phosphatidylethanolamine biosynthesis in Giardia duodenalis

Class: Phospholipid metabolism. Proteins placed by automatic annotation (unreviewed entries).

Other members. Genes: PSD (A8HRC9)
